Organism: Acer truncatum
Source: MapMan bin assignment (PLAZA 5.0)

Genes assigned to this bin (1):
- Atru.chr1.723

MapMan bin: Protein homeostasis > ubiquitin-proteasome system > ubiquitin-fold protein conjugation > ubiquitin conjugation (ubiquitylation) > ubiquitin-ligase E3 activities > RING-domain E3 ligase activities > RING-H2-class ligase activities > ubiquitin protein ligase (RIN)
Identifier: 19.2.2.1.4.3.3.5
Parent bin: Protein homeostasis > ubiquitin-proteasome system > ubiquitin-fold protein conjugation > ubiquitin conjugation (ubiquitylation) > ubiquitin-ligase E3 activities > RING-domain E3 ligase activities > RING-H2-class ligase activities
